Base excision repair - Pandoraea norimbergensis
KEGG pathway pnr03410
Organism: Pandoraea norimbergensis (Prokaryotes > Bacteria > Betaproteobacteria > Pandoraea)
The steps and any description are KEGG's general ones. This genome's genes are matched to them by orthology.
Class: Genetic Information Processing > Replication and repair

## Genes
* AT302_25000: endonuclease III [K10773; EC 3.2.2.-, 4.2.99.18]
* AT302_05475: uracil-DNA glycosylase [K03648; EC 3.2.2.27]
* AT302_11045: A/G-specific adenine glycosylase [K03575; EC 3.2.2.31]
* AT302_11040: DNA-formamidopyrimidine glycosylase [K10563; EC 3.2.2.23, 4.2.99.18]
* AT302_24205: hypothetical protein [K01247; EC 3.2.2.21]
* AT302_24460: adenosine deaminase [K13529; EC 3.2.2.21]
* AT302_23035: DNA-3-methyladenine glycosylase [K01246; EC 3.2.2.20]
* AT302_22425: hypothetical protein [K21929; EC 3.2.2.27]
* AT302_09375: exodeoxyribonuclease III [K01142; EC 3.1.11.2]
* AT302_23530: exodeoxyribonuclease III [K01142; EC 3.1.11.2]
* AT302_16015: DNA polymerase I [K02335; EC 2.7.7.7]
* AT302_24850: single-stranded-DNA-specific exonuclease RecJ [K07462; EC 3.1.-.-]
* ligA (AT302_22345): DNA ligase (NAD(+)) LigA [K01972; EC 6.5.1.2]
